A KEGG organism pathway
Organism: Anaerotruncus colihominis (Prokaryotes > Bacteria > Clostridia > Anaerotruncus)
The steps and any description are KEGG's general ones. This genome's genes are matched to them by orthology.

Reactions:
* Chloroacetic acid => Glycolate. Chloroacetic acid + H2O <=> Glycolate + Hydrochloric acid (R05287, EC 3.8.1.2). Catalysed by 2-haloacid dehalogenase: K5I23_14440.
* trans-3-Chloro-2-propene-1-ol => trans-3-Chloroallyl aldehyde. trans-3-Chloro-2-propene-1-ol + NAD+ <=> trans-3-Chloroallyl aldehyde + NADH + H+ (R05233, EC 1.1.1.1). Catalysed by alcohol dehydrogenase: K5I23_07495; alcohol dehydrogenase: K5I23_10205.
* cis-3-Chloro-2-propene-1-ol => cis-3-Chloroallyl aldehyde. cis-3-Chloro-2-propene-1-ol + NAD+ <=> cis-3-Chloroallyl aldehyde + NADH + H+ (R05234, EC 1.1.1.1). Catalysed by alcohol dehydrogenase: K5I23_07495; alcohol dehydrogenase: K5I23_10205.
* Acetylene => Ethylene. Acetylene + Reduced ferredoxin + 2 H+ + ATP + H2O <=> Ethylene + Oxidized ferredoxin + ADP + Orthophosphate (R05496, EC 1.18.6.1). Catalysed by nitrogenase iron protein NifH: K5I23_16950.

The pathway described above: Chloroalkane and chloroalkene degradation - Anaerotruncus colihominis
KEGG pathway acol00625
Class: Metabolism > Xenobiotics biodegradation and metabolism
